Carbapenem biosynthesis - Brucella sp. 2002734562
KEGG pathway bru00332
Organism: Brucella sp. 2002734562 (Prokaryotes > Bacteria > Alphaproteobacteria > Brucella)
Derived from the reference map by orthology, which does not show that the pathway is active here.
Class: Metabolism > Biosynthesis of other secondary metabolites

Carbapenems are broad-spectrum beta-lactam antibiotics, which are often considered as the antibiotics of last resort. A naturally occurring carbapenem, thienamycin, was first discovered in Streptomyces cattleya. This diagram shows how a simple carbapenem, carbapenem-3-carboxylate, is synthesized from malonyl-CoA and pyrroline-5-carboxylate. For structurally complex carbapenems, such as thienamycin, olivanic acid, epi-thienamycin and carbapenems of the OA-6129 group, uncertainty remains about the mechanism and timing for the inversion of the C-5 carbapenam bridgehead, the desaturation of the C-2/C-3 bond and the attachment of the C-2 and C-6 side chains.

## Reactions
* L-Glutamate => L-Glutamyl 5-phosphate. ATP + L-Glutamate <=> ADP + L-Glutamyl 5-phosphate (R00239, EC 2.7.2.11). Catalysed by glutamate 5-kinase: BFS01_08790.
* L-Glutamyl 5-phosphate => L-Glutamate 5-semialdehyde. L-Glutamate 5-semialdehyde + Orthophosphate + NADP+ <=> L-Glutamyl 5-phosphate + NADPH + H+ (R03313, EC 1.2.1.41). Catalysed by glutamate-5-semialdehyde dehydrogenase: BFS01_08785.
